# Biosynthesis of various antibiotics - Streptomyces solicamelliae
KEGG pathway ssoc00998
Organism: Streptomyces solicamelliae (Prokaryotes > Bacteria > Actinomycetota > Streptomyces)
Genes are placed on KEGG's reference pathway by orthology. The organism may not use every step.
Class: Metabolism > Biosynthesis of other secondary metabolites

Reactions:
- Anthraniloyl-CoA => 2-Methylquinolin-4-ol. Anthraniloyl-CoA + 2 Malonyl-CoA <=> 2-Methylquinolin-4-ol + 3 CO2 + 3 CoA (R12049, EC 2.3.1.-). Catalysed by acyl carrier protein: ABZO31_09830, acpP (ABZO31_25605).
- L-Aspartate => (2S)-2-Nitrobutanedioate. L-Aspartate + 3 NADPH + 3 H+ + 3 Oxygen <=> (2S)-2-Nitrobutanedioate + 3 NADP+ + 4 H2O (R12907, EC 1.14.13.248). Catalysed by L-aspartate N-monooxygenase (nitrosuccinate-forming): ABZO31_11220.
- (2S)-2-Nitrobutanedioate => Nitrite. (2S)-2-Nitrobutanedioate <=> Fumarate + Nitrite (R12947, EC 4.3.99.5). Catalysed by nitrosuccinate lyase: ABZO31_11225.
- 1-Deoxypentalenate => Pentalenate. 1-Deoxypentalenate + Reduced ferredoxin + Oxygen <=> Pentalenate + Oxidized ferredoxin + H2O (R10158, EC 1.14.15.11). Catalysed by pentalenic acid synthase: ABZO31_31055.
